A KEGG organism pathway
Organism: Tetragenococcus halophilus NBRC 12172 (Prokaryotes > Bacteria > Bacilli > Tetragenococcus)
The steps and any description are KEGG's general ones. This genome's genes are matched to them by orthology.

Reactions
* 2-Methoxy-6-all-trans-polyprenyl-1,4-benzoquinol => 5-Methoxy-2-methyl-3-(all-trans-polyprenyl)benzene-1,4-diol. S-Adenosyl-L-methionine + 2-Methoxy-6-all-trans-polyprenyl-1,4-benzoquinol <=> S-Adenosyl-L-homocysteine + 5-Methoxy-2-methyl-3-(all-trans-polyprenyl)benzene-1,4-diol (R09737, EC 2.1.1.201). Catalysed by demethylmenaquinone methyltransferase / 2-methoxy-6-polyprenyl-1,4-benzoquinol methylase: menH (TEH_05900).
* 1,4-Dihydroxy-2-naphthoate + all-trans-Polyprenyl diphosphate => Demethylmenaquinol. all-trans-Polyprenyl diphosphate + 1,4-Dihydroxy-2-naphthoate <=> Demethylmenaquinol + Diphosphate + CO2 (R10757, EC 2.5.1.74). Catalysed by 1,4-dihydroxy-2-naphthoate polyprenyltransferase: TEH_24670, TEH_00780.
* Demethylmenaquinol => Menaquinol. Demethylmenaquinol + S-Adenosyl-L-methionine <=> Menaquinol + S-Adenosyl-L-homocysteine (R09736, EC 2.1.1.163). Catalysed by demethylmenaquinone methyltransferase / 2-methoxy-6-polyprenyl-1,4-benzoquinol methylase: menH.
* Phylloquinone => Phylloquinol. Phylloquinone + NADH + H+ <=> Phylloquinol + NAD+ (R03816, EC 1.6.5.2). Catalysed by NAD(P)H dehydrogenase (quinone): TEH_07840.
* Menaquinone => Menaquinol. Menaquinone + H+ + NADH <=> Menaquinol + NAD+ (R02964, EC 1.6.5.2). Catalysed by NAD(P)H dehydrogenase (quinone): TEH_07840.
* 2-Polyprenyl-6-methoxy-1,4-benzoquinone + S-Adenosyl-L-methionine <=> 2-Polyprenyl-3-methyl-6-methoxy-1,4-benzoquinone + S-Adenosyl-L-homocysteine (R08774). Catalysed by demethylmenaquinone methyltransferase / 2-methoxy-6-polyprenyl-1,4-benzoquinol methylase: menH.

This pathway is Ubiquinone and other terpenoid-quinone biosynthesis - Tetragenococcus halophilus NBRC 12172.
KEGG pathway thl00130
Class: Metabolism > Metabolism of cofactors and vitamins

Ubiquinone (UQ), also called coenzyme Q, and plastoquinone (PQ) are electron carriers in oxidative phosphorylation and photosynthesis, respectively. The quinoid nucleus of ubiquinone is derived from the shikimate pathway; 4-hydroxybenzoate is directly formed from chorismate in bacteria, while it can be formed from either chorismate or tyrosine in yeast. The following biosynthesis of terpenoid moiety involves reactions of prenylation, decarboxylation, and three hydroxylations alternating with three methylations. The order of these reactions are somewhat different between bacteria and yeast. Phylloquinone (vitamin K1), menaquinone (vitamin K2), and tocopherol (vitamin E) are fat-soluble vitamins. Phylloquinone is a compound present in all photosynthetic plants serving as a cofactor for photosystem I-mediated electron transport. Menaquinone is an obligatory component of the electron-transfer pathway in bacteria.
